Organism: Aspergillus uvarum CBS 121591. Proteins placed by automatic annotation (unreviewed entries).

Other members. Genes: BO82DRAFT_407392 (A0A319BRN3), BO82DRAFT_187198 (A0A319BYA4), BO82DRAFT_337661 (A0A319C687), BO82DRAFT_82043 (A0A319C702)

Pathway: oxidative phosphorylation (energy metabolism) in Aspergillus uvarum CBS 121591.
